A KEGG organism pathway
Organism: Yokenella regensburgei (Prokaryotes > Bacteria > Enterobacteria > Yokenella)
Genes are placed on KEGG's reference pathway by orthology. The organism may not use every step.

[Reactions]
  sn-Glycerol 3-phosphate => 1-Acyl-sn-glycerol 3-phosphate. sn-Glycerol 3-phosphate + Acyl-CoA <=> 1-Acyl-sn-glycerol 3-phosphate + CoA (R00851, EC 2.3.1.15). Catalysed by glycerol-3-phosphate O-acyltransferase: plsB (HEC60_19335).
  1-Acyl-sn-glycerol 3-phosphate => Phosphatidate. Phosphatidate + CoA <=> 1-Acyl-sn-glycerol 3-phosphate + Acyl-CoA (R02241, EC 2.3.1.51). Catalysed by 1-acyl-sn-glycerol-3-phosphate acyltransferase: plsC (HEC60_14620).
  Glycerol => sn-Glycerol 3-phosphate. ATP + Glycerol <=> ADP + sn-Glycerol 3-phosphate (R00847, EC 2.7.1.30). Catalysed by glycerol kinase: glpK (HEC60_18525).
  1,2-Diacyl-sn-glycerol => Phosphatidate. ATP + 1,2-Diacyl-sn-glycerol <=> ADP + Phosphatidate (R02240, EC 2.7.1.107). Catalysed by diacylglycerol kinase (ATP): HEC60_19340.
  Digalactosyl-diacylglycerol => 1,2-Diacyl-3-beta-D-galactosyl-sn-glycerol. Digalactosyl-diacylglycerol + H2O <=> 1,2-Diacyl-3-beta-D-galactosyl-sn-glycerol + D-Galactose (R04470, EC 3.2.1.22). Catalysed by alpha-galactosidase: HEC60_06235.
  D-Glycerate => 2-Phospho-D-glycerate. D-Glycerate + ATP <=> 2-Phospho-D-glycerate + ADP (R08572, EC 2.7.1.165). Catalysed by glycerate 2-kinase: HEC60_11745.
  Acyl-[acyl-carrier protein] => Acyl phosphate. Acyl-[acyl-carrier protein] + Orthophosphate <=> Acyl phosphate + Acyl-carrier protein (R12240, EC 2.3.1.274). Catalysed by phosphate acyltransferase: plsX (HEC60_02780).

[Compounds on the reference map, across all species]
UDP-glucose; Acyl-CoA; sn-Glycerol 3-phosphate; D-Glucose 1-phosphate; Glycerone phosphate; Glycerol; Fatty acid; Acyl-[acyl-carrier protein]; Glycerone; 3-Phospho-D-glycerate; D-Glycerate; Phosphatidate; Triacylglycerol; D-Glyceraldehyde; 2-Phospho-D-glycerate; 1,2-Diacyl-sn-glycerol; 1-Acyl-sn-glycerol 3-phosphate; 3-Hydroxypropanal; 1-Acylglycerol; Acyl phosphate; Propane-1,3-diol; 1,2-Diacyl-3-beta-D-galactosyl-sn-glycerol; 3-D-Glucosyl-1,2-diacylglycerol; 2-Acyl-3-O-(beta-D-galactosyl)-sn-glycerol; 1,2-Diacyl-3-[3-(alpha-D-N-acetylneuraminyl)-beta-D-galactosyl]-sn-glycerol; 3-beta-D-Galactosyl-sn-glycerol; Digalactosyl-diacylglycerol; Acyl1-monogalactosyl-diacylglycerol; Diglucosyldiacylglycerol; Glycerophosphoglycoglycerolipid; Lipoteichoic acid; 1,2-Diacyl-3-alpha-D-glucosyl-sn-glycerol; alpha-Kojibiosyldiacylglycerol; UDP-6-sulfoquinovose; Sulfoquinovosyldiacylglycerol; Glycerophosphoglycoglycerolipid; Lipoteichoic acid; 1,2-Diacyl-3-O-[beta-D-galactosyl-(1->6)-beta-D-galactosyl]-sn-glycerol

This pathway is Glycerolipid metabolism - Yokenella regensburgei.
KEGG pathway yre00561
Class: Metabolism > Lipid metabolism

[Related pathways]
  Glycolysis / Gluconeogenesis; Fatty acid degradation; Glycerophospholipid metabolism
